# Protein translocation > peroxisome > PEX19 insertion system > membrane anchor component PEX3

Organism: Secale cereale
Source: MapMan bin assignment (PLAZA 5.0)

Genes assigned to this bin (2):
- GWHGASIY010816
- GWHGASIY010819

Identifier: 23.4.2.2
Parent bin: Protein translocation > peroxisome > PEX19 insertion system
